Type IV secretion system in Sodaliphilus pleomorphus Oil-RF-744-WCA-WT-10

Genome GCF_009676955.1 (Bacteroidota); 2 of 18 orthologous groups present.

- VirB4, Type IV secretion system ATPase VirB4 (COG3451): GF423_RS04670 (WP_154327268.1, 834 aa)
- VirD4, Type IV secretion/DNA transfer system ATPase VirD4/TraG/TraD (COG3505): GF423_RS04620 (WP_154327264.1, 669 aa)
Not found in this genome: VirB1 (COG6031), VirB2 (COG3838), VirB3 (COG3702), VirB5 (COG6032), VirB6 (COG3704), VirB7 (COG6033), VirB8 (COG3736), VirB9 (COG3504), VirB10 (COG2948), VirB11 (COG0630), VirD2 (COG3843), VirJ (COG3946), TraF (COG4959), TrbD (COG5268), TrbF (COG3701), TrbL (COG3846)
